Organism: Idiomarina fontislapidosi. Proteins placed by automatic annotation (unreviewed entries).

Sub-pathway: phosphatidylethanolamine from CDP-diacylglycerol
Step 2 of 2: phosphatidylserine decarboxylase (EC 4.1.1.65). Genes: psd (CWE25_05275, A0A432Y7X0)
  a 1,2-diacyl-sn-glycero-3-phospho-L-serine + H(+) = a 1,2-diacyl-sn-glycero-3-phosphoethanolamine + CO2 [RHEA:20828]

Pathway: phosphatidylethanolamine biosynthesis (phospholipid metabolism) in Idiomarina fontislapidosi.
